Organism: Catharanthus roseus
Source: CroseusCyc enzyme list, placed on PMN pathways by enzyme name (computationally predicted pathway/genome database)

Steps:
1. 5-phospho-α-D-ribose 1-diphosphate + uracil => diphosphate + UMP (EC 2.4.2.9)
   enzyme: uracil phosphoribosyltransferase, encoded by CRO_120727, CRO_138563, CRO_134047, CRO_100893

Genes (4): CRO_120727, CRO_138563, CRO_134047, CRO_100893

The pathway described above is: pyrimidine nucleobases salvage I

Identifier: PWY-7183
Synonyms: uracil salvage
Pathway class: Pyrimidine Nucleotide Salvage
Part of: superpathway of pyrimidine ribonucleosides salvage; superpathway of pyrimidine nucleobases salvage
Linked pathways: UMP -> UTP and CTP de novo biosynthesis
Evidence in the reference record: experimental

Summary (from the reference record of this pathway):
General Background The essential ribonucleoside triphosphates (UTP and CTP) can be synthesized either de novo (see superpathway of pyrimidine ribonucleotides de novo biosynthesis) or by utilizing free pyrimidine bases (uracil and cytosine) or their nucleosides (uridine and cytidine) by importing them from the environment. Both free bases and nucleosides can be imported into the cell by specialized transporters [PMID 8982282, 22616996, 22857534]. On the other hand, nucleotides (which are phosphorylated) can not be imported due to their negative charge, and thus can not be salvaged from the environment. Salvage is very important for many types of organisms and cells. Studies with the plant Arabidopsis thaliana showed that uracil salvage is necessary for early development [PMID 19563437] and that uridine salvage plays a crucial role in photoassimilate allocation and partioning [PMID 21828290]. The inability to salvage uracil caused a light-dependent dramatic pale-green to albino phenotype, dwarfism and the inability to produce viable progeny in loss-of-function mutants [PMID 19563437]. In mammals it is generally accepted that only the liver and kidney maintain de novo pyrimidine and purine synthesis, and supply other tissues and organs, including the brain, with pyrimidine nucleosides (mainly uridine) and purine nucleosides and bases for nucleotide synthesis [PMID 11782482, 15772079, 16769123]. Any of the pyrimidine bases and pyrimidine nucleosides can in theory serve as a total source of pyrimidine for ribonucleoside triphosphates biosynthesis (and subsequently for deoxyribonucleoside triphosphates synthesis). It is well documented that yeast prefer to salvage nucleobases, while animals prefer the salvage of nucleosides. About This Pathway The key enzyme in the salvage of the pyrimidine nucleobase uracil is uracil phosphoribosyltransferase (UPRT) (EC 2.4.2.9), which transfers a phosphoribosyl group from 5-phospho-α-D-ribose 1-diphosphate (PRPP) to uracil, generating UMP in a single step. The enzyme is found in archaea, bacteria, lower eukaryotes and plants [PMID 16660311, 216696, 2189783, 8856065, 11773618, 14658380]. This pathway was shown to be the major route for uracil salvage in potato tubers [PMID 12244448]. Mammals lack the enzyme, and thereby are unable to perform the one-step salvage of uracil [PMID 15685165] and are limited to recycling pyrimidine nucleosides via uridine kinases (see pyrimidine ribonucleosides salvage I). Some archaea, bacteria and lower eukaryotes that possess the enzyme cytosine deaminase (EC 3.5.4.1) are also able to salvage exogenously supplied cytosine by converting it to uracil (see pyrimidine nucleobases salvage II).
